Guanine degradation in Chionis minor

Class: Purine metabolism. Proteins placed by automatic annotation (unreviewed entries).

Sub-pathway: xanthine from guanine
Step 1 of 1: guanine deaminase (EC 3.5.4.3). Genes: Gda (CHIMIN_R02430, A0A7K7F7Z1)
  guanine + H2O + H(+) = xanthine + NH4(+) [RHEA:14665]
